Organism: Digitaria exilis
Source: MapMan bin assignment (PLAZA 5.0)

Biosynthesis (309):
Dexi1A01G0002420, Dexi1A01G0013350, Dexi1A01G0014940, Dexi1A01G0020010, Dexi1A01G0022270, Dexi1A01G0023750, Dexi1A01G0023760, Dexi1A01G0024580, Dexi1A01G0024800, Dexi1A01G0025290, Dexi1A01G0029110, Dexi1A01G0032350, Dexi1B01G0002370, Dexi1B01G0006210, Dexi1B01G0018730, Dexi1B01G0022800, Dexi1B01G0023490, Dexi1B01G0024180, Dexi1B01G0026350, Dexi1B01G0031520, Dexi2A01G0004800, Dexi2A01G0005050, Dexi2A01G0010190, Dexi2A01G0010250, Dexi2A01G0012060,
Dexi2A01G0014240, Dexi2A01G0021260, Dexi2A01G0024470, Dexi2A01G0031550, Dexi2A01G0033340, Dexi2A01G0033660, Dexi2A01G0034490, Dexi2A01G0037570, Dexi2B01G0004490, Dexi2B01G0009540, Dexi2B01G0009570, Dexi2B01G0013220, Dexi2B01G0019880, Dexi2B01G0023190, Dexi2B01G0026810, Dexi2B01G0030440, Dexi2B01G0032140, Dexi2B01G0032390, Dexi2B01G0033180, Dexi2B01G0036590, Dexi3A01G0002410, Dexi3A01G0007960, Dexi3A01G0010080, Dexi3A01G0015900, Dexi3A01G0022040,
Dexi3A01G0022230, Dexi3A01G0022930, Dexi3A01G0024520, Dexi3A01G0028730, Dexi3A01G0031530, Dexi3A01G0031550, Dexi3A01G0032760, Dexi3A01G0032970, Dexi3A01G0033060, Dexi3A01G0034200, Dexi3A01G0034210, Dexi3A01G0034830, Dexi3A01G0036000, Dexi3B01G0006270, Dexi3B01G0006280, Dexi3B01G0007930, Dexi3B01G0010250, Dexi3B01G0016220, Dexi3B01G0022740, Dexi3B01G0022940, Dexi3B01G0023620, Dexi3B01G0029860, Dexi3B01G0032900, Dexi3B01G0032940, Dexi3B01G0034270,
Dexi3B01G0034390, Dexi3B01G0034480, Dexi3B01G0035700, Dexi3B01G0035920, Dexi3B01G0035930, Dexi3B01G0036600, Dexi3B01G0037930, Dexi3B01G0037940, Dexi4A01G0000670, Dexi4A01G0002200, Dexi4A01G0007090, Dexi4A01G0007370, Dexi4A01G0010860, Dexi4A01G0014760, Dexi4A01G0017690, Dexi4A01G0019520, Dexi4A01G0023060, Dexi4B01G0000770, Dexi4B01G0002310, Dexi4B01G0007410, Dexi4B01G0007700, Dexi4B01G0009320, Dexi4B01G0011150, Dexi4B01G0014750, Dexi4B01G0017340,
Dexi4B01G0019000, Dexi4B01G0019180, Dexi4B01G0022570, Dexi4B01G0022590, Dexi5A01G0004280, Dexi5A01G0010520, Dexi5A01G0010680, Dexi5A01G0011700, Dexi5A01G0012990, Dexi5A01G0014180, Dexi5A01G0016030, Dexi5A01G0021980, Dexi5A01G0025560, Dexi5A01G0027920, Dexi5A01G0028590, Dexi5A01G0032480, Dexi5A01G0033700, Dexi5A01G0033980, Dexi5A01G0037480, Dexi5A01G0038650, Dexi5B01G0004340, Dexi5B01G0010800, Dexi5B01G0013280, Dexi5B01G0014340, Dexi5B01G0016240,
Dexi5B01G0022080, Dexi5B01G0025660, Dexi5B01G0025820, Dexi5B01G0028100, Dexi5B01G0028820, Dexi5B01G0028830, Dexi5B01G0032650, Dexi5B01G0033880, Dexi5B01G0034100, Dexi5B01G0037380, Dexi5B01G0038420, Dexi6A01G0002930, Dexi6A01G0008120, Dexi6A01G0011390, Dexi6A01G0013260, Dexi6A01G0014780, Dexi6A01G0015030, Dexi6A01G0015950, Dexi6A01G0016830, Dexi6A01G0017570, Dexi6A01G0021370, Dexi6B01G0002850, Dexi6B01G0005270, Dexi6B01G0006900, Dexi6B01G0009460,
Dexi6B01G0009470, Dexi6B01G0011380, Dexi6B01G0013100, Dexi6B01G0013330, Dexi6B01G0014160, Dexi6B01G0015260, Dexi6B01G0016270, Dexi6B01G0020350, Dexi7A01G0003090, Dexi7A01G0007740, Dexi7A01G0007880, Dexi7A01G0009040, Dexi7A01G0009270, Dexi7A01G0015290, Dexi7A01G0016260, Dexi7A01G0018970, Dexi7A01G0021130, Dexi7A01G0021140, Dexi7A01G0022440, Dexi7A01G0023810, Dexi7B01G0003900, Dexi7B01G0008700, Dexi7B01G0008790, Dexi7B01G0010170, Dexi7B01G0016070,
Dexi7B01G0016890, Dexi7B01G0019760, Dexi7B01G0021850, Dexi7B01G0021860, Dexi7B01G0023170, Dexi7B01G0024410, Dexi8A01G0002520, Dexi8A01G0007060, Dexi8A01G0007290, Dexi8A01G0008110, Dexi8A01G0008680, Dexi8A01G0010030, Dexi8A01G0010040, Dexi8A01G0013270, Dexi8A01G0016020, Dexi8B01G0002310, Dexi8B01G0005990, Dexi8B01G0006280, Dexi8B01G0007020, Dexi8B01G0007590, Dexi8B01G0008980, Dexi8B01G0008990, Dexi8B01G0014240, Dexi8B01G0014260, Dexi8B01G0014270,
Dexi9A01G0001080, Dexi9A01G0002710, Dexi9A01G0005200, Dexi9A01G0005220, Dexi9A01G0006280, Dexi9A01G0007820, Dexi9A01G0010860, Dexi9A01G0011070, Dexi9A01G0015390, Dexi9A01G0016230, Dexi9A01G0016820, Dexi9A01G0018060, Dexi9A01G0018270, Dexi9A01G0021160, Dexi9A01G0022950, Dexi9A01G0022960, Dexi9A01G0024190, Dexi9A01G0024650, Dexi9A01G0024660, Dexi9A01G0024670, Dexi9A01G0028680, Dexi9A01G0029560, Dexi9A01G0031360, Dexi9A01G0033620, Dexi9A01G0034280,
Dexi9A01G0037950, Dexi9A01G0038730, Dexi9A01G0038970, Dexi9A01G0039540, Dexi9A01G0040450, Dexi9A01G0040910, Dexi9A01G0041050, Dexi9A01G0041060, Dexi9A01G0041860, Dexi9A01G0042220, Dexi9A01G0042780, Dexi9A01G0045220, Dexi9A01G0045520, Dexi9A01G0046350, Dexi9A01G0047910, Dexi9A01G0047930, Dexi9A01G0048510, Dexi9A01G0049620, Dexi9B01G0000980, Dexi9B01G0002450, Dexi9B01G0004940, Dexi9B01G0004960, Dexi9B01G0004980, Dexi9B01G0005010, Dexi9B01G0005970,
Dexi9B01G0007470, Dexi9B01G0010410, Dexi9B01G0010610, Dexi9B01G0011420, Dexi9B01G0012140, Dexi9B01G0013120, Dexi9B01G0017730, Dexi9B01G0020680, Dexi9B01G0022420, Dexi9B01G0022430, Dexi9B01G0023460, Dexi9B01G0023470, Dexi9B01G0023480, Dexi9B01G0023960, Dexi9B01G0027570, Dexi9B01G0028440, Dexi9B01G0029880, Dexi9B01G0030220, Dexi9B01G0032440, Dexi9B01G0033040, Dexi9B01G0036880, Dexi9B01G0037680, Dexi9B01G0037960, Dexi9B01G0038520, Dexi9B01G0039540,
Dexi9B01G0040020, Dexi9B01G0040160, Dexi9B01G0040170, Dexi9B01G0041010, Dexi9B01G0041350, Dexi9B01G0041890, Dexi9B01G0044480, Dexi9B01G0044830, Dexi9B01G0045740, Dexi9B01G0047320, Dexi9B01G0047340, Dexi9B01G0047930, Dexi9B01G0049150, DexiUA01G0000270, DexiUA01G0000430, DexiUA01G0003480, DexiUA01G0006520, DexiUA01G0008920, DexiUA01G0009380, DexiUA01G0013540, DexiUA01G0013620, DexiUA01G0021540, DexiUA01G0022230, DexiUA01G0022870, DexiUA01G0022880,
DexiUA01G0022890, DexiUA01G0023940, DexiUA01G0023970, DexiUA01G0023980, DexiUA01G0024130, DexiUA01G0024230, DexiUA01G0024400, DexiUA01G0024710, DexiUA01G0026190

Degradation (136):
Dexi2A01G0004030, Dexi4B01G0014960, Dexi2B01G0003830, Dexi5B01G0004650, Dexi3B01G0024940, Dexi7A01G0018690, Dexi8A01G0012370, Dexi1B01G0028320, DexiUA01G0022850, Dexi7B01G0000500, Dexi2B01G0004890, DexiUA01G0005740, Dexi5A01G0014500, Dexi5B01G0014710, Dexi1B01G0005030, DexiUA01G0017920, Dexi8A01G0016530, Dexi9A01G0011340, DexiUA01G0026490, Dexi9A01G0025730, Dexi3A01G0002110, Dexi9A01G0018360, Dexi6A01G0003390, Dexi1A01G0013040, Dexi4A01G0020790,
Dexi9B01G0010880, Dexi2A01G0011050, Dexi5B01G0022870, Dexi3B01G0007370, Dexi1A01G0022210, Dexi1A01G0005930, Dexi9A01G0029440, Dexi7B01G0013410, Dexi9A01G0018270, Dexi3A01G0017870, Dexi3A01G0004910, Dexi8B01G0011200, Dexi6B01G0012090, Dexi3B01G0018280, Dexi9A01G0025640, Dexi5A01G0028250, Dexi8A01G0012270, Dexi9B01G0049150, Dexi9A01G0029560, Dexi4A01G0020750, Dexi7B01G0013400, Dexi1B01G0007680, Dexi7A01G0001660, Dexi8B01G0006400, Dexi4A01G0000140,
DexiUA01G0020400, Dexi2B01G0017530, Dexi1A01G0005310, Dexi3A01G0019310, Dexi3B01G0002120, Dexi8A01G0007400, Dexi1A01G0017480, Dexi3B01G0036640, Dexi1B01G0016340, Dexi6A01G0007440, Dexi2A01G0005760, Dexi4A01G0014900, DexiUA01G0005020, Dexi9A01G0025980, Dexi1B01G0020970, DexiUA01G0005510, Dexi3B01G0005740, Dexi8A01G0012390, Dexi5A01G0004520, Dexi5A01G0014940, Dexi9A01G0042220, Dexi1B01G0016360, Dexi1A01G0022220, Dexi5A01G0022650, Dexi4B01G0012690,
DexiUA01G0026020, Dexi1A01G0012970, Dexi9B01G0041350, Dexi3A01G0016290, Dexi8B01G0011190, Dexi3B01G0005690, Dexi3B01G0019800, Dexi7B01G0002730, Dexi7A01G0012620, Dexi6B01G0006900, Dexi9B01G0017860, Dexi1B01G0012270, Dexi9A01G0049620, Dexi8B01G0001980, Dexi5B01G0015100, DexiUA01G0008520, Dexi7A01G0015290, Dexi8A01G0012540, Dexi6B01G0003200, Dexi2A01G0018730, Dexi3A01G0005710, Dexi1B01G0012370, Dexi6A01G0010390, Dexi8B01G0014810, Dexi2A01G0005400,
Dexi9A01G0024720, Dexi3B01G0009940, Dexi3A01G0007440, Dexi6A01G0008120, DexiUA01G0006520, Dexi1A01G0017500, Dexi1B01G0005620, Dexi7B01G0019460, Dexi4B01G0000130, Dexi5A01G0017910, Dexi3A01G0016350, Dexi8A01G0002160, Dexi1A01G0027150, Dexi3B01G0004960, Dexi9A01G0029510, DexiUA01G0005030, Dexi1A01G0007980, Dexi1B01G0005510, Dexi2B01G0005160, Dexi7B01G0013420, Dexi9B01G0028390, Dexi4A01G0000130, Dexi1B01G0012280, Dexi3A01G0009880, Dexi6A01G0013840,
Dexi9B01G0028440, Dexi3A01G0024290, Dexi1A01G0005820, Dexi8B01G0011100, Dexi7A01G0012640, Dexi4A01G0012600, Dexi9A01G0021460, Dexi7B01G0016070, Dexi5B01G0028490, Dexi1B01G0012290, Dexi1A01G0005200

Racemization (3):
Dexi5A01G0008300, Dexi5B01G0012450, Dexi9A01G0031500

MapMan bin: Amino acid metabolism
Identifier: 4
Child terms with annotated genes: Amino acid metabolism > biosynthesis (309); Amino acid metabolism > degradation (136); Amino acid metabolism > amino acid racemization (3)
